ADAM18
Organism: Homo sapiens
Evidence: text mining, prediction, high-throughput screens or automatic expansion of pathway diagrams; not curated as such by hand
Identifier: Q9Y3Q7
Protein name: Disintegrin and metalloproteinase domain-containing protein 18

Text-mined or predicted regulation:
1. Transcription factors without a cited paper, each regulates transcription of ADAM18: FOXA1, PRDM14, STAT1 [PAZAR, DoRothEA confidence D]

Intercellular roles and location: cell surface, cell surface enzyme, ecm regulator, intracellular, plasma membrane transmembrane, receptor, transmembrane, transmembrane predicted